Carbohydrate-active enzymes of one genome, by CAZy family (locus or protein name [GenBank protein]).
Glycoside Hydrolases (GH) in 47 proteins; GlycosylTransferases (GT) in 36 proteins; Carbohydrate Esterases (CE) in 4 proteins; Auxiliary Activitys (AA) in 1 proteins; Carbohydrate-Binding Modules (CBM) in 19 proteins

GH1 (1): KLDEAPNF_02117 (BglC) [CAJ1844705.1]
GH2 (2): KLDEAPNF_04514 (EbgA) [CAJ1926923.1]; KLDEAPNF_00210 (LacZ) [CAJ1774412.1]
GH3 (1): KLDEAPNF_01743 (BglB) [CAJ1830289.1]
GH4 (1): KLDEAPNF_04597 (AglB) [CAJ1927637.1]
GH9 (1): KLDEAPNF_01243 [CAJ1811194.1]
GH13 (6): KLDEAPNF_03374 (TaM) [CAJ1894302.1]; KLDEAPNF_03855 [CAJ1911704.1]; KLDEAPNF_01161 (MalL) [CAJ1808367.1]; KLDEAPNF_00491 (TreA) [CAJ1784309.1]; KLDEAPNF_04200 (NplT) [CAJ1921852.1]; KLDEAPNF_03458 (MalS) [CAJ1897501.1]
GH18+CBM5+CBM5 (1): KLDEAPNF_03713 [CAJ1906692.1]
GH19 (1): KLDEAPNF_02730 [CAJ1868287.1]
GH19+CBM5 (1): KLDEAPNF_02496 [CAJ1859056.1]
GH20 (2): KLDEAPNF_03070 (ChB) [CAJ1881527.1]; KLDEAPNF_01240 (ExoI) [CAJ1811096.1]
GH23 (7): KLDEAPNF_02814 (Mltf_2) [CAJ1871565.1]; KLDEAPNF_03737 (Mltf_4) [CAJ1907570.1]; KLDEAPNF_00525 (MltC) [CAJ1785317.1]; KLDEAPNF_03040 (SlT) [CAJ1880466.1]; KLDEAPNF_02584 (Mltf_1) [CAJ1862444.1]; KLDEAPNF_04356 (Mltf_5) [CAJ1924779.1]; KLDEAPNF_03375 (Mltf_3) [CAJ1894344.1]
GH23+CBM50+CBM50+CBM50 (1): KLDEAPNF_03034 (MltD) [CAJ1880184.1]
GH32 (1): KLDEAPNF_01375 (ScrB) [CAJ1816339.1]
GH33 (1): KLDEAPNF_03338 (NanH) (fragment) [CAJ1892991.1]
GH36 (2): KLDEAPNF_03888 [CAJ1912823.1]; KLDEAPNF_02678 [CAJ1866431.1]
GH63 (1): KLDEAPNF_01224 (YgjK) [CAJ1810455.1]
GH73 (1): KLDEAPNF_01525 (FlgJ) [CAJ1822069.1]
GH77 (1): KLDEAPNF_00713 (MalQ) [CAJ1791606.1]
GH84 (1): KLDEAPNF_03127 [CAJ1883798.1]
GH102 (1): KLDEAPNF_02469 (MltA) [CAJ1857923.1]
GH103 (3): KLDEAPNF_02160 [CAJ1846144.1]; KLDEAPNF_03058 (MltB) [CAJ1881053.1]; KLDEAPNF_01075 [CAJ1804883.1]
GH108 (1): KLDEAPNF_03190 [CAJ1886296.1]
GHnc (2): KLDEAPNF_03991 [CAJ1916150.1]; KLDEAPNF_04079 [CAJ1918969.1]
GT1 (2): KLDEAPNF_01051 (RebG) [CAJ1804046.1]; KLDEAPNF_03807 [CAJ1910045.1]
GT2 (7): KLDEAPNF_04546 [CAJ1927190.1]; KLDEAPNF_01455 (fragment) [CAJ1819478.1]; KLDEAPNF_00934 [CAJ1799633.1]; KLDEAPNF_01459 (WbbL) [CAJ1819597.1]; KLDEAPNF_03455 [CAJ1897374.1]; KLDEAPNF_01458 [CAJ1819555.1]; KLDEAPNF_03699 (ArnC) [CAJ1906201.1]
GT4 (3): KLDEAPNF_01472 (MshA) [CAJ1820038.1]; KLDEAPNF_01456 [CAJ1819489.1]; KLDEAPNF_01476 [CAJ1820200.1]
GT4+CE4 (1): KLDEAPNF_00116 [CAJ1771159.1]
GT5 (1): KLDEAPNF_00510 (GlgA) [CAJ1784751.1]
GT9 (4): KLDEAPNF_04547 [CAJ1927199.1]; KLDEAPNF_00070 [CAJ1769628.1]; KLDEAPNF_04545 (RfaF) [CAJ1927181.1]; KLDEAPNF_00120 [CAJ1771268.1]
GT19 (1): KLDEAPNF_03484 (LpxB) [CAJ1898515.1]
GT25 (1): KLDEAPNF_00118 [CAJ1771198.1]
GT28 (1): KLDEAPNF_00425 (Murg_1) [CAJ1781973.1]
GT30 (1): KLDEAPNF_04544 (WaaA) [CAJ1927173.1]
GT35 (1): KLDEAPNF_02563 (Malp_1) [CAJ1861616.1]
GT51 (4): KLDEAPNF_02154 (MtgA) [CAJ1845891.1]; KLDEAPNF_02898 (PbpC) [CAJ1874888.1]; KLDEAPNF_00805 (MrcB) [CAJ1795163.1]; KLDEAPNF_01138 (MrcA) [CAJ1807427.1]
GT83 (1): KLDEAPNF_03702 (Arnt_2) [CAJ1906320.1]
GT104 (1): KLDEAPNF_01105 [CAJ1806046.1]
GT119 (3): KLDEAPNF_01077 (Mrdb_2) [CAJ1804963.1]; KLDEAPNF_01076 (Mrdb_1) (fragment) [CAJ1804922.1]; KLDEAPNF_00424 (FtsW) [CAJ1781930.1]
GT121 (1): KLDEAPNF_00117 [CAJ1771195.1]
GTnc (3): KLDEAPNF_02880 (Murg_2) [CAJ1874146.1]; KLDEAPNF_01471 [CAJ1820027.1]; KLDEAPNF_03457 [CAJ1897459.1]
CE9 (2): KLDEAPNF_03886 (AgaA) [CAJ1912747.1]; KLDEAPNF_03073 (NagA) [CAJ1881669.1]
CE11 (1): KLDEAPNF_00430 (LpxC) [CAJ1782178.1]
AA10+CBM73 (1): KLDEAPNF_04084 (GbpA) [CAJ1919054.1]
CBM5+GH19+CBM73 (1): KLDEAPNF_03711 [CAJ1906614.1]
CBM34+GH13 (1): KLDEAPNF_00160 (MalZ) [CAJ1772714.1]
CBM41+CBM48+GH13 (1): KLDEAPNF_04064 (Glgx_3) [CAJ1918496.1]
CBM48+GH13 (3): KLDEAPNF_02526 (Glgx_2) [CAJ1860038.1]; KLDEAPNF_00715 (Glgx_1) [CAJ1791688.1]; KLDEAPNF_00714 (GlgB) [CAJ1791649.1]
CBM50 (2): KLDEAPNF_04463 [CAJ1926337.1]; KLDEAPNF_03772 [CAJ1908793.1]
CBM50+CBM50 (1): KLDEAPNF_03863 (NlpD) [CAJ1911961.1]
CBM73+GH18+CBM5 (1): KLDEAPNF_00886 [CAJ1797855.1]
CBMnc (2): KLDEAPNF_00056 [CAJ1769199.1]; KLDEAPNF_04021 [CAJ1917153.1]

Name of this entry: Aeromonas hydrophila isolate AHY628.